Protein neddylation in Buteo japonicus

Class: Protein modification. Proteins placed by automatic annotation (unreviewed entries).

Other members. Genes: ENSBJAG00000003991.1 (A0A8C0AQ93), ENSBJAG00000003995.1 (A0A8C0AQB8), ENSBJAG00000009793.1 (A0A8C0BCD0)
